One subsystem of EMBL GEMs Acetobacter indonesiensis 5H 1, a genome-scale metabolic model of Acetobacter indonesiensis 5H 1: 4 reactions and 5 genes.
The model file names no subsystems; reactions are grouped by the subsystem or pathway that their identifiers have in BiGG, VMH, KEGG or MetaCyc, so a group may be only a fragment of its pathway.

reaction | equation | compartment | EC | gene rule | PMID
Glutamine synthetase | ATP + L-Glutamate + Ammonium => ADP + L-Glutamine + H+ + Phosphate | cytosol | 6.3.1.2 | glnA | -
Glutaminase | L-Glutamine + H2O => L-Glutamate + Ammonium | cytosol | 6.3.5.5 | AIN02nite_RS07720 | -
Glutamate synthase  NADH2 | 2-Oxoglutarate + L-Glutamine + H+ + Nicotinamide adenine dinucleotide - reduced => 2 L-Glutamate + Nicotinamide adenine dinucleotide | cytosol | 1.4.1.14 | AIN02nite_RS04250 | -
Glutamate synthase (NADPH) | 2-Oxoglutarate + L-Glutamine + H+ + Nicotinamide adenine dinucleotide phosphate - reduced => 2 L-Glutamate + Nicotinamide adenine dinucleotide phosphate | cytosol | 1.4.1.13 | gltB and AIN02nite_RS07970 | -

Genes: glnA, AIN02nite_RS07720, AIN02nite_RS04250, gltB, AIN02nite_RS07970

Subsystem: Glutamate metabolism